FAD biosynthesis in Neolewinella agarilytica

Class: Cofactor biosynthesis. Proteins placed by automatic annotation (unreviewed entries).

Sub-pathway: FAD from FMN
Step 1 of 1: FAD synthase (EC 2.7.7.2); riboflavin kinase (EC 2.7.1.26). Genes: SAMN05444359_101121 (A0A1H8Z0E7)
  FMN + ATP + H(+) = FAD + diphosphate [RHEA:17237]
  riboflavin + ATP = FMN + ADP + H(+) [RHEA:14357]
